Organism: Solimonas terrae. Proteins placed by automatic annotation (unreviewed entries).

Sub-pathway: UDP-alpha-D-glucuronate from UDP-alpha-D-glucose
Step 1 of 1: UDP-glucose 6-dehydrogenase (EC 1.1.1.22). Genes: G7Y85_07070 (A0A6M2BR69)
  UDP-alpha-D-glucose + 2 NAD(+) + H2O = UDP-alpha-D-glucuronate + 2 NADH + 3 H(+) [RHEA:23596]

Pathway: UDP-alpha-D-glucuronate biosynthesis (nucleotide-sugar biosynthesis) in Solimonas terrae.
